Inositol phosphate metabolism - Kocuria rhizophila
KEGG pathway krh00562
Organism: Kocuria rhizophila (Prokaryotes > Bacteria > Actinomycetota > Kocuria)
The steps and any description are KEGG's general ones. This genome's genes are matched to them by orthology.
Class: Metabolism > Carbohydrate metabolism

Reactions:
- 1D-myo-Inositol 3-phosphate => myo-Inositol. 1D-myo-Inositol 3-phosphate + H2O <=> myo-Inositol + Orthophosphate (R01187, EC 3.1.3.25). Catalysed by myo-inositol-1(or 4)-monophosphatase: suhB (KRH_16720).
- Inositol 1-phosphate => myo-Inositol. Inositol 1-phosphate + H2O <=> myo-Inositol + Orthophosphate (R01185, EC 3.1.3.25). Catalysed by myo-inositol-1(or 4)-monophosphatase: suhB.
- 3-Oxopropanoate => Acetyl-CoA. 3-Oxopropanoate + CoA + NAD+ <=> Acetyl-CoA + CO2 + NADH + H+ (R00705, EC 1.2.1.18, 1.2.1.27). Catalysed by malonate-semialdehyde dehydrogenase (acetylating) / methylmalonate-semialdehyde dehydrogenase: mmsA (KRH_16540), mmsA (KRH_23280).
- 3-Oxopropanoate => Acetyl-CoA. 3-Oxopropanoate + CoA + NADP+ <=> Acetyl-CoA + CO2 + NADPH + H+ (R00706, EC 1.2.1.18). Catalysed by malonate-semialdehyde dehydrogenase (acetylating) / methylmalonate-semialdehyde dehydrogenase: mmsA.
- Glycerone phosphate => D-Glyceraldehyde 3-phosphate. D-Glyceraldehyde 3-phosphate <=> Glycerone phosphate (R01015, EC 5.3.1.1). Catalysed by triosephosphate isomerase (TIM): tpiA (KRH_12120).
- myo-Inositol 4-phosphate => myo-Inositol. myo-Inositol 4-phosphate + H2O <=> myo-Inositol + Orthophosphate (R01186, EC 3.1.3.25). Catalysed by myo-inositol-1(or 4)-monophosphatase: suhB.
- D-Glucose 6-phosphate <=> 1D-myo-Inositol 3-phosphate (R07324, EC 5.5.1.4). Catalysed by myo-inositol-1-phosphate synthase: ino1 (KRH_06600).
